One subsystem of EMBL GEMs Acidovorax temperans KY4, a genome-scale metabolic model of Acidovorax temperans KY4: 21 reactions and 18 genes.
The model file names no subsystems; reactions are grouped by the subsystem or pathway that their identifiers have in BiGG, VMH, KEGG or MetaCyc, so a group may be only a fragment of its pathway.

- D-Arabinose 5-phosphate + H2O + Phosphoenolpyruvate -> 3-Deoxy-D-manno-octulosonate 8-phosphate + Phosphate in the cytosol. 3-deoxy -D-manno-octulosonic -acid 8-phosphate synthase (EC 2.5.1.55), encoded by WP_044401453.1.
- H2O + 3-Deoxy-D-manno-octulosonate 8-phosphate -> 3-Deoxy-D-manno-2-octulosonate + Phosphate in the cytosol. 3-deoxy-manno-octulosonate-8-phosphatase (EC 3.1.3.45), encoded by WP_044396161.1.
- CTP + 3-Deoxy-D-manno-2-octulosonate -> CMP-3-deoxy-D-manno-octulosonate + Diphosphate in the cytosol. 3-deoxy-manno-octulosonate cytidylyltransferase (EC 2.7.7.38), encoded by WP_044394789.1.
- CMP-3-deoxy-D-manno-octulosonate + 2,3,2'3'-Tetrakis(beta-hydroxymyristoyl)-D-glucosaminyl-1,6-beta-D-glucosamine 1,4'-bisphosphate -> CMP + H+ + KDO-lipid IV(A) in the cytosol. 3-deoxy-D-manno-octulosonic acid transferase (EC 2.4.99.12), encoded by WP_044399715.1.
- CMP-3-deoxy-D-manno-octulosonate + KDO-lipid IV(A) -> CMP + H+ + KDO(2)-lipid IV(A) in the cytosol. 3-deoxy-D-manno-octulosonic acid transferase (EC 2.4.99.13), encoded by WP_044399715.1.
- Dodecanoyl-ACP (n-C12:0ACP) + KDO(2)-lipid IV(A) -> Acyl carrier protein + KDO(2)-lipid IV(A) with laurate in the cytosol. Endotoxin Synthesis (lauroyl transferase) (EC 2.3.1.241), encoded by WP_044400309.1 or WP_044400312.1.
- (R)-3-Hydroxytetradecanoyl-[acyl-carrier protein] + UDP-N-acetyl-D-glucosamine <-> Acyl carrier protein + UDP-3-O-(3-hydroxytetradecanoyl)-N-acetylglucosamine in the cytosol. UDP-N-acetylglucosamine acyltransferase (EC 2.3.1.129), encoded by lpxA or (lpxA and acpP).
- H2O + UDP-3-O-(3-hydroxytetradecanoyl)-N-acetylglucosamine -> Acetate + UDP-3-O-(3-hydroxytetradecanoyl)-D-glucosamine in the cytosol. UDP-3-O-acetylglucosamine deacetylase (EC 3.5.1.108), encoded by WP_044399732.1.
- (R)-3-Hydroxytetradecanoyl-[acyl-carrier protein] + UDP-3-O-(3-hydroxytetradecanoyl)-D-glucosamine -> Acyl carrier protein + H+ + UDP-2,3-bis(3-hydroxytetradecanoyl)glucosamine in the cytosol. UDP-3-O-(3-hydroxymyristoyl)glucosamine acyltransferase (EC 2.3.1.191), encoded by WP_044396901.1.
- 2,3-Bis(3-hydroxytetradecanoyl)-beta-D-glucosaminyl 1-phosphate + UDP-2,3-bis(3-hydroxytetradecanoyl)glucosamine -> H+ + Lipid A Disaccharide + UDP in the cytosol. Lipid A disaccaride synthase (EC 2.4.1.182), encoded by WP_044396864.1.
- ATP + Lipid A Disaccharide -> ADP + H+ + 2,3,2'3'-Tetrakis(beta-hydroxymyristoyl)-D-glucosaminyl-1,6-beta-D-glucosamine 1,4'-bisphosphate in the cytosol. Tetraacyldisaccharide 4'kinase (EC 2.7.1.130), encoded by WP_084600949.1.
- H2O + UDP-2,3-bis(3-hydroxytetradecanoyl)glucosamine -> 2 H+ + 2,3-Bis(3-hydroxytetradecanoyl)-beta-D-glucosaminyl 1-phosphate + UMP in the cytosol. UDP-sugar hydrolase (EC 3.6.1.54), encoded by WP_044401063.1 or WP_084601142.1.
- KDO(2)-lipid IV(A) with laurate + Myristoyl-ACP (n-C14:0ACP) -> Acyl carrier protein + KDO(2)-lipid (A) in the cytosol. Endotoxin Synthesis (myristoyl transferase) (EC 2.3.1.243), encoded by WP_044400309.1.
- ATP [cytosol] + H2O [cytosol] + KDO(2)-lipid (A) [cytosol] -> ADP [cytosol] + H+ [cytosol] + Phosphate [cytosol] + KDO(2)-lipid (A) [periplasm]. Lipid A transport via ABC system (periplasm), encoded by WP_044394626.1 or WP_044401719.1.
- ATP [cytosol] + H2O [cytosol] + KDO(2)-lipid (A) [periplasm] -> ADP [cytosol] + H+ [cytosol] + Phosphate [cytosol] + KDO(2)-lipid (A) [extracellular space]. Lipid A transport via ABC system (periplasm to extracellular), no gene assigned.
- KDO(2)-lipid (A) + Phosphatidylethanolamine (dioctadec-11-enoyl, n-C18:1) -> 1,2-Diacyl-sn-glycerol (dioctadec-11-enoyl, n-C18:1) + Phosphoethanolamine KDO(2)-lipid (A) in the periplasm. Phosphoethanolamine transferase (c-C16:1), encoded by WP_044396031.1 or WP_044397604.1.
- Phosphoethanolamine KDO(2)-lipid (A) [periplasm] -> Phosphoethanolamine KDO(2)-lipid (A) [extracellular space]. Phosphoethanolamine lipid A transport via vector (periplasm to extracellular), no gene assigned.
- Cis-hexadec-9-enoyl-[acyl-carrier protein] (n-C16:1) + KDO(2)-lipid IV(A) -> Acyl carrier protein + KDO(2)-lipid IV(A) with palmitoleoyl in the cytosol. Endotoxin Synthesis (palmitoleoyl ACP), encoded by WP_044400309.1.
- KDO(2)-lipid IV(A) with palmitoleoyl + Myristoyl-ACP (n-C14:0ACP) -> Acyl carrier protein + Cold adapted KDO(2)-lipid (A) in the cytosol. Endotoxin Synthesis (myristoyl transferase), encoded by WP_044400309.1.
- ATP [cytosol] + H2O [cytosol] + Cold adapted KDO(2)-lipid (A) [cytosol] -> ADP [cytosol] + H+ [cytosol] + Phosphate [cytosol] + Cold adapted KDO(2)-lipid (A) [periplasm]. Lipid (cold) A transport via ABC system (periplasm), encoded by WP_044394626.1.
- Cold adapted KDO(2)-lipid (A) [periplasm] -> Cold adapted KDO(2)-lipid (A) [extracellular space]. Cold lipid A transport via vector (periplasm to extracellular), no gene assigned.

Genes: WP_044400309.1, WP_044400312.1, WP_044394789.1, WP_044396161.1, WP_044401453.1, WP_044394626.1, WP_044401719.1, WP_044396864.1, WP_044399715.1, WP_044396031.1, WP_044397604.1, WP_084600949.1, WP_044396901.1, lpxA, acpP, WP_044399732.1, WP_044401063.1, WP_084601142.1

Subsystem: Lipopolysaccharide Biosynthesis / Recycling